Pyrimidine degradation in Limosilactobacillus reuteri sub reuteri DSM 20016

Genome GCF_000016825.1 (Bacilli); 3 of 7 orthologous groups present.

- PncA, Ureidoacrylate amidohydrolase (COG1335; EC 3.5.1.110): LREU_RS00805 (WP_003673304.1, 181 aa), LREU_RS07515 (WP_003668742.1, 164 aa)
- NfnB, Malonic semialdehyde reductase (COG0778; EC 1.1.1.298): LREU_RS07400 (WP_003668710.1, 217 aa), LREU_RS08180 (WP_003668909.1, 253 aa)
- UraA, Xanthine/uracil permease (COG2233): LREU_RS02415 (WP_003667558.1, 423 aa), LREU_RS09520 (WP_003669313.1, 442 aa)
Not found in this genome: SsuD (COG2141), RidA (COG0251), YdfG (COG4221), RutF (COG1853)
